Target: Rbm44
Organism: Mus musculus (translated from human by orthology)
Evidence: text mining, prediction, high-throughput screens or automatic expansion of pathway diagrams; not curated as such by hand
Identifier: Q3V089
Protein name: RNA-binding protein 44

Text-mined or predicted regulation:
Transcription factors without a cited paper, each regulates transcription of Rbm44: Cbx2 [ReMap, DoRothEA confidence D]; Gata2 [PAZAR, DoRothEA confidence D]